Clusters of the STRING functional association network
Organism: Eucalyptus grandis

Proteasome: EUGRSUZ_I02334, EUGRSUZ_H04655, EUGRSUZ_F01586, EUGRSUZ_F04339, EUGRSUZ_F04120, EUGRSUZ_C02133, EUGRSUZ_B03771
Mixed, incl. MICRORCHIDIA ATPase family, and Phospholipid homeostasis: EUGRSUZ_K01629, EUGRSUZ_H04497, EUGRSUZ_G03306, EUGRSUZ_F00794, EUGRSUZ_F01860, A0A059CYR9, A0A059CZD5
Transport and Golgi organisation 2, and TMEM70 family: EUGRSUZ_J01111, EUGRSUZ_J01125, EUGRSUZ_J01110, EUGRSUZ_I01528, EUGRSUZ_I01529, EUGRSUZ_I01527, EUGRSUZ_I01526, EUGRSUZ_F02850, EUGRSUZ_F03570, EUGRSUZ_B03187
TMEM70 family, and RMND1/Sif2-Sif3/Mrx10, DUF155: EUGRSUZ_J01111, EUGRSUZ_J01125, EUGRSUZ_J01110, EUGRSUZ_F02850, EUGRSUZ_B03187
Mixed, incl. Tyrosine-protein kinase, catalytic domain, and Reticulon: A0A058ZUF4, EUGRSUZ_K00031, A0A058ZY48, EUGRSUZ_K01591, EUGRSUZ_K01589, EUGRSUZ_J00704, EUGRSUZ_J01123, A0A059AHE9, EUGRSUZ_I00906, EUGRSUZ_G01010, EUGRSUZ_G01154, EUGRSUZ_G02275, EUGRSUZ_G02239, EUGRSUZ_E01916, EUGRSUZ_E02445, EUGRSUZ_E02440, EUGRSUZ_D00462, EUGRSUZ_C03080, EUGRSUZ_C03007, EUGRSUZ_A02050
Mixed, incl. Basic helix-loop-helix (bHLH) transcription factors ALC-like, plant, and Reticulon: A0A058ZUF4, EUGRSUZ_K00031, EUGRSUZ_J01123, A0A059AHE9, EUGRSUZ_I00906, EUGRSUZ_G01154, EUGRSUZ_G02275, EUGRSUZ_G02239, EUGRSUZ_E02445, EUGRSUZ_C03080, EUGRSUZ_C03007
Mixed, incl. Positive regulation of flower development, and Tyrosine-protein kinase, catalytic domain: A0A058ZUF4, EUGRSUZ_K00031, EUGRSUZ_J01123, A0A059AHE9, EUGRSUZ_E02445, EUGRSUZ_C03080
Mixed, incl. Tyrosine-protein kinase, catalytic domain, and Modified RING finger domain: EUGRSUZ_K01591, EUGRSUZ_K01589, EUGRSUZ_J00704, EUGRSUZ_G01010, EUGRSUZ_E01916, EUGRSUZ_E02440, EUGRSUZ_A02050
Mixed, incl. Receptor-like protein 23-like, and Defense response to fungus: EUGRSUZ_L02020, EUGRSUZ_L01956, EUGRSUZ_L00930, EUGRSUZ_L00617, EUGRSUZ_L00586, EUGRSUZ_L00610, EUGRSUZ_K00624, EUGRSUZ_K00256, EUGRSUZ_K02824, EUGRSUZ_I00370, EUGRSUZ_I00372, EUGRSUZ_I00356, EUGRSUZ_I00366, EUGRSUZ_I02256, EUGRSUZ_H02328, EUGRSUZ_H03468, EUGRSUZ_H04982, EUGRSUZ_G00190, EUGRSUZ_G00600, EUGRSUZ_G00747, EUGRSUZ_G01971, EUGRSUZ_G03163, EUGRSUZ_F00297, EUGRSUZ_F00660, EUGRSUZ_F00700, EUGRSUZ_F00707, EUGRSUZ_F00574, EUGRSUZ_F00579, EUGRSUZ_F00608, EUGRSUZ_F01314, EUGRSUZ_F02601, EUGRSUZ_F02414, EUGRSUZ_F02777, EUGRSUZ_F02779, EUGRSUZ_F04082, EUGRSUZ_E00436, EUGRSUZ_E01200, EUGRSUZ_E01227, EUGRSUZ_E01379, EUGRSUZ_E02040, EUGRSUZ_E03942, EUGRSUZ_E04285, EUGRSUZ_E04289, EUGRSUZ_E04279, A0A059CFG7, EUGRSUZ_C00991, EUGRSUZ_C00993, EUGRSUZ_C03755, EUGRSUZ_C04078, EUGRSUZ_C04405, EUGRSUZ_C04317, EUGRSUZ_C04311, EUGRSUZ_C04421, EUGRSUZ_B00676, EUGRSUZ_A00622, EUGRSUZ_A00704
Mixed, incl. Receptor-like protein 23-like, and Defense response to fungus: EUGRSUZ_L02020, EUGRSUZ_L01956, EUGRSUZ_L00930, EUGRSUZ_L00617, EUGRSUZ_L00586, EUGRSUZ_K00256, EUGRSUZ_I00370, EUGRSUZ_I00372, EUGRSUZ_I00356, EUGRSUZ_I00366, EUGRSUZ_I02256, EUGRSUZ_H02328, EUGRSUZ_H03468, EUGRSUZ_H04982, EUGRSUZ_G00190, EUGRSUZ_G00600, EUGRSUZ_G00747, EUGRSUZ_G01971, EUGRSUZ_G03163, EUGRSUZ_F00660, EUGRSUZ_F00700, EUGRSUZ_F00707, EUGRSUZ_F00574, EUGRSUZ_F00579, EUGRSUZ_F00608, EUGRSUZ_F01314, EUGRSUZ_F02601, EUGRSUZ_F02414, EUGRSUZ_F02777, EUGRSUZ_F02779, EUGRSUZ_F04082, EUGRSUZ_E00436, EUGRSUZ_E01200, EUGRSUZ_E01227, EUGRSUZ_E01379, EUGRSUZ_E02040, EUGRSUZ_E03942, EUGRSUZ_E04285, EUGRSUZ_E04289, EUGRSUZ_E04279, A0A059CFG7, EUGRSUZ_C00991, EUGRSUZ_C03755, EUGRSUZ_C04078, EUGRSUZ_C04405, EUGRSUZ_C04317, EUGRSUZ_C04421, EUGRSUZ_B00676, EUGRSUZ_A00622, EUGRSUZ_A00704
Mixed, incl. Receptor-like protein 23-like, and Defense response to fungus: EUGRSUZ_L02020, EUGRSUZ_L01956, EUGRSUZ_L00930, EUGRSUZ_L00617, EUGRSUZ_L00586, EUGRSUZ_K00256, EUGRSUZ_I00370, EUGRSUZ_I00372, EUGRSUZ_I00356, EUGRSUZ_I00366, EUGRSUZ_I02256, EUGRSUZ_H03468, EUGRSUZ_G00190, EUGRSUZ_G00600, EUGRSUZ_G00747, EUGRSUZ_G01971, EUGRSUZ_G03163, EUGRSUZ_F00660, EUGRSUZ_F00700, EUGRSUZ_F00707, EUGRSUZ_F00574, EUGRSUZ_F00579, EUGRSUZ_F00608, EUGRSUZ_F01314, EUGRSUZ_F02601, EUGRSUZ_F02414, EUGRSUZ_F02777, EUGRSUZ_F02779, EUGRSUZ_F04082, EUGRSUZ_E01200, EUGRSUZ_E01379, EUGRSUZ_E02040, EUGRSUZ_E03942, EUGRSUZ_E04289, EUGRSUZ_E04279, A0A059CFG7, EUGRSUZ_C00991, EUGRSUZ_C03755, EUGRSUZ_C04078, EUGRSUZ_C04405, EUGRSUZ_C04317, EUGRSUZ_C04421, EUGRSUZ_B00676, EUGRSUZ_A00622, EUGRSUZ_A00704
Mixed, incl. Receptor-like protein 23-like, and EF-hand domain: EUGRSUZ_L01956, EUGRSUZ_L00617, EUGRSUZ_L00586, EUGRSUZ_K00256, EUGRSUZ_I00370, EUGRSUZ_I00372, EUGRSUZ_I00356, EUGRSUZ_I00366, EUGRSUZ_I02256, EUGRSUZ_H03468, EUGRSUZ_G00190, EUGRSUZ_G00600, EUGRSUZ_G00747, EUGRSUZ_G01971, EUGRSUZ_G03163, EUGRSUZ_F00660, EUGRSUZ_F00707, EUGRSUZ_F00574, EUGRSUZ_F00579, EUGRSUZ_F00608, EUGRSUZ_F01314, EUGRSUZ_F02601, EUGRSUZ_F02777, EUGRSUZ_F02779, EUGRSUZ_F04082, EUGRSUZ_E01200, EUGRSUZ_E01379, EUGRSUZ_E02040, EUGRSUZ_E03942, EUGRSUZ_E04289, EUGRSUZ_E04279, EUGRSUZ_C00991, EUGRSUZ_C03755, EUGRSUZ_C04078, EUGRSUZ_C04405, EUGRSUZ_C04317, EUGRSUZ_C04421, EUGRSUZ_B00676, EUGRSUZ_A00622, EUGRSUZ_A00704
Mixed, incl. Receptor-like protein 23-like, and EF-hand domain: EUGRSUZ_L00617, EUGRSUZ_L00586, EUGRSUZ_I00370, EUGRSUZ_I00372, EUGRSUZ_I00356, EUGRSUZ_I02256, EUGRSUZ_H03468, EUGRSUZ_G00600, EUGRSUZ_G01971, EUGRSUZ_G03163, EUGRSUZ_F00660, EUGRSUZ_F00574, EUGRSUZ_F00608, EUGRSUZ_F01314, EUGRSUZ_F02777, EUGRSUZ_F02779, EUGRSUZ_F04082, EUGRSUZ_E01200, EUGRSUZ_E01379, EUGRSUZ_E03942, EUGRSUZ_E04289, EUGRSUZ_E04279, EUGRSUZ_C00991, EUGRSUZ_C03755, EUGRSUZ_C04405, EUGRSUZ_C04421, EUGRSUZ_A00622
Mixed, incl. EF-hand domain, and Receptor-like protein 23-like: EUGRSUZ_L00617, EUGRSUZ_L00586, EUGRSUZ_I00370, EUGRSUZ_I00372, EUGRSUZ_I02256, EUGRSUZ_H03468, EUGRSUZ_G01971, EUGRSUZ_G03163, EUGRSUZ_F00660, EUGRSUZ_F00574, EUGRSUZ_F00608, EUGRSUZ_F02779, EUGRSUZ_F04082, EUGRSUZ_E01200, EUGRSUZ_E01379, EUGRSUZ_E03942, EUGRSUZ_E04279, EUGRSUZ_C00991, EUGRSUZ_C03755, EUGRSUZ_C04405, EUGRSUZ_C04421, EUGRSUZ_A00622
Mixed, incl. EF-hand domain, and Receptor-like protein 23-like: EUGRSUZ_L00586, EUGRSUZ_I00372, EUGRSUZ_I02256, EUGRSUZ_H03468, EUGRSUZ_G01971, EUGRSUZ_G03163, EUGRSUZ_F00574, EUGRSUZ_F00608, EUGRSUZ_F02779, EUGRSUZ_E01200, EUGRSUZ_E03942, EUGRSUZ_E04279, EUGRSUZ_C00991, EUGRSUZ_C03755, EUGRSUZ_C04421, EUGRSUZ_A00622
Mixed, incl. Receptor-like protein 23-like, and Leucine Rich Repeat: EUGRSUZ_I00372, EUGRSUZ_I02256, EUGRSUZ_H03468, EUGRSUZ_G01971, EUGRSUZ_F00574, EUGRSUZ_F00608, EUGRSUZ_E03942, EUGRSUZ_E04279, EUGRSUZ_C00991, EUGRSUZ_C04421, EUGRSUZ_A00622
Mixed, incl. Leucine Rich repeat, and Innate immune response: EUGRSUZ_I02256, EUGRSUZ_G01971, EUGRSUZ_F00608, EUGRSUZ_E03942, EUGRSUZ_E04279
Proteasomal ATPase OB C-terminal domain, and Proteasome alpha-type subunit: EUGRSUZ_H00817, EUGRSUZ_H04776, EUGRSUZ_F04398, EUGRSUZ_C04160, EUGRSUZ_B03195
Mixed, incl. Leucine rich repeat 4, and Leucine Rich Repeat: EUGRSUZ_L00617, EUGRSUZ_I00370, EUGRSUZ_F00660, EUGRSUZ_F04082, EUGRSUZ_E01379, EUGRSUZ_C04405
Mixed, incl. Tyrosine-protein kinase, catalytic domain, and Malectin domain: EUGRSUZ_I00356, EUGRSUZ_G00600, EUGRSUZ_F01314, EUGRSUZ_F02777, EUGRSUZ_E04289
Mixed, incl. Leucine Rich repeat, and Receptor-like protein 23-like: EUGRSUZ_L01956, EUGRSUZ_I00366, EUGRSUZ_E02040, EUGRSUZ_C04078, EUGRSUZ_C04317
Detection of hormone stimulus, and Leucine Rich Repeat: EUGRSUZ_L02020, EUGRSUZ_L00930, EUGRSUZ_F00700, EUGRSUZ_F02414, A0A059CFG7
Mixed, incl. Receptor-like protein RLP12/44/30/35, and Leucine Rich repeat: EUGRSUZ_H02328, EUGRSUZ_H04982, EUGRSUZ_E00436, EUGRSUZ_E01227, EUGRSUZ_E04285
Leucine rich repeat N-terminal domain, and Leucine-rich repeat, typical subtype: EUGRSUZ_L00610, EUGRSUZ_K00624, EUGRSUZ_K02824, EUGRSUZ_F00297, EUGRSUZ_C00993, EUGRSUZ_C04311
Leucine rich repeat 4, and Leucine Rich repeat: EUGRSUZ_L01316, EUGRSUZ_K02366, EUGRSUZ_G00748, EUGRSUZ_F00281, EUGRSUZ_C01826
Receptor-like protein 23-like, and Protein kinase domain: EUGRSUZ_G02140, EUGRSUZ_F00699, EUGRSUZ_F02118, EUGRSUZ_E04272, EUGRSUZ_D00567, EUGRSUZ_B00685
Leucine rich repeat, and Leucine-rich repeat, typical subtype: EUGRSUZ_L01229, EUGRSUZ_G00739, EUGRSUZ_F00688, EUGRSUZ_E01370, EUGRSUZ_C03683, EUGRSUZ_C04318
Leucine Rich repeat, and Leucine rich repeat N-terminal domain: EUGRSUZ_L00863, EUGRSUZ_K00259, EUGRSUZ_G01166, A0A059BLE1, EUGRSUZ_C04284
Proteasome regulatory particle, base subcomplex, and Endopeptidase activator activity: EUGRSUZ_K01053, EUGRSUZ_J02453, EUGRSUZ_J02583, EUGRSUZ_F03722, EUGRSUZ_C00062
Mixed, incl. Receptor-like protein 23-like, and Leucine Rich Repeat: EUGRSUZ_L02350, EUGRSUZ_L01680, EUGRSUZ_L00518, EUGRSUZ_K00646, A0A059A0I8, EUGRSUZ_K01044, EUGRSUZ_K01935, EUGRSUZ_K01731, EUGRSUZ_J01925, EUGRSUZ_J03096, EUGRSUZ_I00302, A0A059AM98, EUGRSUZ_H00947, EUGRSUZ_H02517, A0A059B7Y2, EUGRSUZ_G00995, A0A059BBP0, EUGRSUZ_G01566, A0A059BEC2, EUGRSUZ_G02367, A0A059BHU6, A0A059BI65, A0A059BKL9, A0A059BL25, EUGRSUZ_F00532, EUGRSUZ_F00606, EUGRSUZ_F00709, EUGRSUZ_F00511, EUGRSUZ_F00674, EUGRSUZ_F00704, A0A059BN81, EUGRSUZ_F01303, EUGRSUZ_E01229, EUGRSUZ_E02515, EUGRSUZ_E02460, A0A059C6Q8, EUGRSUZ_E02505, EUGRSUZ_E02765, EUGRSUZ_E02525, EUGRSUZ_E04068, EUGRSUZ_E04266, EUGRSUZ_E04369, EUGRSUZ_C00565, EUGRSUZ_C00630, EUGRSUZ_C00960, A0A059CV87, EUGRSUZ_C03706, EUGRSUZ_C04054, EUGRSUZ_C04120, EUGRSUZ_C04075, EUGRSUZ_C04115, EUGRSUZ_B00681, EUGRSUZ_B02701, EUGRSUZ_A02433, EUGRSUZ_A02771
Mixed, incl. Receptor-like protein 23-like, and Leucine Rich Repeat: EUGRSUZ_L02350, EUGRSUZ_L01680, EUGRSUZ_L00518, EUGRSUZ_K00646, EUGRSUZ_K01044, EUGRSUZ_K01935, EUGRSUZ_K01731, EUGRSUZ_J01925, EUGRSUZ_J03096, EUGRSUZ_I00302, A0A059AM98, EUGRSUZ_H00947, EUGRSUZ_H02517, A0A059B7Y2, EUGRSUZ_G00995, A0A059BBP0, EUGRSUZ_G01566, A0A059BEC2, EUGRSUZ_G02367, A0A059BHU6, A0A059BI65, A0A059BKL9, A0A059BL25, EUGRSUZ_F00532, EUGRSUZ_F00606, EUGRSUZ_F00709, EUGRSUZ_F00511, EUGRSUZ_F00674, A0A059BN81, EUGRSUZ_F01303, EUGRSUZ_E01229, EUGRSUZ_E02515, A0A059C6Q8, EUGRSUZ_E02765, EUGRSUZ_E04068, EUGRSUZ_E04266, EUGRSUZ_E04369, EUGRSUZ_C00565, EUGRSUZ_C00630, EUGRSUZ_C00960, A0A059CV87, EUGRSUZ_C03706, EUGRSUZ_C04054, EUGRSUZ_C04120, EUGRSUZ_C04075, EUGRSUZ_B00681, EUGRSUZ_B02701, EUGRSUZ_A02433, EUGRSUZ_A02771
Mixed, incl. Receptor-like protein 23-like, and Leucine Rich Repeat: EUGRSUZ_L02350, EUGRSUZ_L01680, EUGRSUZ_L00518, EUGRSUZ_K00646, EUGRSUZ_K01044, EUGRSUZ_K01731, EUGRSUZ_J01925, EUGRSUZ_J03096, EUGRSUZ_I00302, A0A059AM98, EUGRSUZ_H02517, A0A059B7Y2, EUGRSUZ_G00995, A0A059BBP0, EUGRSUZ_G01566, A0A059BEC2, EUGRSUZ_G02367, A0A059BHU6, A0A059BI65, A0A059BKL9, A0A059BL25, EUGRSUZ_F00532, EUGRSUZ_F00606, EUGRSUZ_F00709, EUGRSUZ_F00511, EUGRSUZ_F00674, A0A059BN81, EUGRSUZ_F01303, EUGRSUZ_E01229, EUGRSUZ_E02515, A0A059C6Q8, EUGRSUZ_E02765, EUGRSUZ_E04068, EUGRSUZ_E04266, EUGRSUZ_E04369, EUGRSUZ_C00565, EUGRSUZ_C00630, EUGRSUZ_C00960, A0A059CV87, EUGRSUZ_C03706, EUGRSUZ_C04120, EUGRSUZ_B02701, EUGRSUZ_A02433, EUGRSUZ_A02771
Mixed, incl. Receptor-like protein 23-like, and Leucine Rich Repeat: EUGRSUZ_L02350, EUGRSUZ_L01680, EUGRSUZ_L00518, EUGRSUZ_K00646, EUGRSUZ_K01044, EUGRSUZ_K01731, EUGRSUZ_J03096, EUGRSUZ_I00302, A0A059AM98, EUGRSUZ_H02517, A0A059B7Y2, EUGRSUZ_G00995, A0A059BBP0, A0A059BEC2, A0A059BI65, A0A059BKL9, A0A059BL25, EUGRSUZ_F00532, EUGRSUZ_F00606, EUGRSUZ_F00709, EUGRSUZ_F00511, EUGRSUZ_F00674, A0A059BN81, EUGRSUZ_F01303, EUGRSUZ_E02515, A0A059C6Q8, EUGRSUZ_E02765, EUGRSUZ_E04068, EUGRSUZ_C00565, EUGRSUZ_C00630, EUGRSUZ_C00960, A0A059CV87, EUGRSUZ_C03706, EUGRSUZ_C04120, EUGRSUZ_B02701, EUGRSUZ_A02433, EUGRSUZ_A02771
Mixed, incl. Receptor-like protein 23-like, and Brassinosteroid receptor BRI1, island domain: EUGRSUZ_L01680, EUGRSUZ_K00646, EUGRSUZ_K01044, EUGRSUZ_K01731, EUGRSUZ_J03096, EUGRSUZ_I00302, A0A059AM98, EUGRSUZ_H02517, A0A059B7Y2, A0A059BBP0, A0A059BEC2, A0A059BI65, A0A059BKL9, A0A059BL25, EUGRSUZ_F00532, EUGRSUZ_F00511, EUGRSUZ_F00674, A0A059BN81, EUGRSUZ_F01303, EUGRSUZ_E02515, A0A059C6Q8, EUGRSUZ_E04068, EUGRSUZ_C00565, EUGRSUZ_C00630, EUGRSUZ_C00960, A0A059CV87, EUGRSUZ_C03706, EUGRSUZ_C04120, EUGRSUZ_B02701, EUGRSUZ_A02771
Mixed, incl. Receptor-like protein 23-like, and Receptor-like protein RLP12/44/30/35: EUGRSUZ_L01680, EUGRSUZ_K00646, EUGRSUZ_K01044, EUGRSUZ_K01731, EUGRSUZ_J03096, A0A059AM98, EUGRSUZ_H02517, A0A059B7Y2, A0A059BEC2, A0A059BKL9, A0A059BL25, EUGRSUZ_F00532, EUGRSUZ_F00674, A0A059BN81, EUGRSUZ_F01303, A0A059C6Q8, EUGRSUZ_C00630, A0A059CV87, EUGRSUZ_C03706, EUGRSUZ_C04120, EUGRSUZ_B02701, EUGRSUZ_A02771
Mixed, incl. Receptor-like protein 23-like, and Leucine-rich repeats, typical (most populated) subfamily: EUGRSUZ_L01680, EUGRSUZ_K00646, EUGRSUZ_K01044, EUGRSUZ_K01731, EUGRSUZ_J03096, A0A059AM98, A0A059BKL9, EUGRSUZ_F00532, EUGRSUZ_F00674, A0A059BN81, EUGRSUZ_F01303, A0A059C6Q8, EUGRSUZ_C00630, A0A059CV87, EUGRSUZ_C04120, EUGRSUZ_B02701, EUGRSUZ_A02771
Mixed, incl. Receptor-like protein 23-like, and Malectin domain: EUGRSUZ_K01044, EUGRSUZ_J03096, A0A059BKL9, EUGRSUZ_F00532, EUGRSUZ_F00674, A0A059BN81, EUGRSUZ_F01303, EUGRSUZ_C00630, A0A059CV87, EUGRSUZ_C04120, EUGRSUZ_A02771
Mixed, incl. Malectin domain: EUGRSUZ_K01044, EUGRSUZ_J03096, A0A059BN81, EUGRSUZ_C04120, EUGRSUZ_A02771
Mixed, incl. Leucine-rich repeats, typical (most populated) subfamily, and Receptor-like protein 23-like: EUGRSUZ_L01680, EUGRSUZ_K00646, EUGRSUZ_K01731, A0A059AM98, A0A059C6Q8, EUGRSUZ_B02701
Receptor-like protein RLP12/44/30/35, and Leucine Rich Repeat: EUGRSUZ_H02517, A0A059B7Y2, A0A059BEC2, A0A059BL25, EUGRSUZ_C03706
